Lipoprotein biosynthesis (N-acyl transfer) in Blastopirellula marina DSM 3645

Class: Protein modification. Proteins placed by automatic annotation (unreviewed entries).

Member: apolipoprotein N-acyltransferase (EC 2.3.1.269). Genes: lnt (DSM3645_09602, A3ZLL1)
  N-terminal S-1,2-diacyl-sn-glyceryl-L-cysteinyl-[lipoprotein] + a glycerophospholipid = N-acyl-S-1,2-diacyl-sn-glyceryl-L-cysteinyl-[lipoprotein] + a 2-acyl-sn-glycero-3-phospholipid + H(+) [RHEA:48228]
